One subsystem of AGORA2 Helicobacter bilis WiWa, a genome-scale metabolic model of Helicobacter bilis WiWa, version 2.01: 9 reactions and 6 genes.
Reactions are grouped by the subsystem they have in other AGORA2 strains.

1. NAD Kinase, EC 2.7.1.23
   ATP + NAD+ => ADP + H+ + NADP+  (cytoplasm)
   Genes: C826_RS10715

2. NAD kinase (dTTP), EC 2.7.1.23
   dTTP + NAD+ => dTDP + H+ + NADP+  (cytoplasm)
   Genes: C826_RS10715

3. Nicotinamide Ribotide (NMN) Synthetase, EC 2.4.2.12
   H+ + Nicotinamide + 5-Phospho-alpha-D-ribose 1-diphosphate => NMN + Diphosphate  (cytoplasm)
   Genes: C826_RS01665

4. nicotinamide-nucleotide adenylyltransferase, EC 2.7.7.1, 2.7.7.18
   ATP + H+ + NMN => NAD+ + Diphosphate  (cytoplasm)
   Genes: C826_RS01360

5. NMN phosphatase, EC 3.1.3.2
   ADP + H+ + NMN => ATP + N-Ribosylnicotinamide  (cytoplasm)
   Genes: C826_RS02030

6. NAD synthase (nh3), EC 6.3.1.5, 6.3.5.1
   ATP + Deamino-NAD+ + Ammonium => AMP + H+ + NAD+ + Diphosphate  (cytoplasm)
   Genes: 1235804.3.1155.peg

7. NAPRTase, EC 2.4.2.11
   H+ + Nicotinate + 5-Phospho-alpha-D-ribose 1-diphosphate => Nicotinate D-ribonucleotide + Diphosphate  (cytoplasm)

8. Nicotinate-Nucleotide Adenylyltransferase, EC 2.7.7.1, 2.7.7.18
   ATP + H+ + Nicotinate D-ribonucleotide => Deamino-NAD+ + Diphosphate  (cytoplasm)
   Genes: 1235804.3.298_4.peg

9. Nicotinate-nucleotide dimethylbenzimidazole phosphoribosyltransferase, EC 2.4.2.21
   5,6-Dimethylbenzimidazole + Nicotinate D-ribonucleotide => N1-(5-Phospho-alpha-D-ribosyl)-5,6-dimethylbenzimidazole + H+ + Nicotinate  (cytoplasm)

Subsystem: NAD metabolism